Terpenoid backbone biosynthesis in Ruminococcus callidus ATCC 2776001
Subsystem of AGORA2 Ruminococcus callidus ATCC 2776001, a genome-scale metabolic model of Ruminococcus callidus ATCC 2776001, version 2.01. It holds 11 reactions and 9 genes.

1. 1-deoxy-D-xylulose 5-phosphate synthase, EC 4.1.3.37
   Glyceraldehyde 3-phosphate + proton + Pyruvate -> Carbon dioxide + 1-deoxy-D-xylulose 5-phosphate  (cytosol)
   Genes: g.215865.CDS.2150 or g.215865.CDS.1861
   MetaNetX MNXR55306

2. 1-deoxy-D-xylulose reductoisomerase, reversible, EC 1.1.1.267
   1-deoxy-D-xylulose 5-phosphate + proton + Nicotinamide adenine dinucleotide phosphate - reduced <-> 2-C-methyl-D-erythritol 4-phosphate + Nicotinamide adenine dinucleotide phosphate  (cytosol)
   Genes: g.215865.CDS.98
   MetaNetX MNXR1818

3. 2-C-methyl-D-erythritol 4-phosphate cytidylyltransferase, EC 2.7.7.60
   2-C-methyl-D-erythritol 4-phosphate + CTP + proton -> 4-(cytidine 5-diphospho)-2-C-methyl-D-erythritol + Diphosphate  (cytosol)
   Genes: g.215865.CDS.648 or g.215865.CDS.2923
   MetaNetX MNXR69431

4. 4-(cytidine 5-diphospho)-2-C-methyl-D-erythritol kinase, EC 2.7.1.148
   4-(cytidine 5-diphospho)-2-C-methyl-D-erythritol + ATP -> 2-phospho-4-(cytidine 5-diphospho)-2-C-methyl-D-erythritol + ADP + proton  (cytosol)
   Genes: g.215865.CDS.1770
   MetaNetX MNXR1102

5. 2-C-methyl-D-erythritol 2,4-cyclodiphosphate synthase, EC 4.6.1.12
   2-phospho-4-(cytidine 5-diphospho)-2-C-methyl-D-erythritol -> 2-C-methyl-D-erythritol 2,4-cyclodiphosphate + CMP  (cytosol)
   Genes: g.215865.CDS.2531
   MetaNetX MNXR3474

6. 2C-methyl-D-erythritol 2,4 cyclodiphosphate dehydratase, EC 1.17.7.1
   2-C-methyl-D-erythritol 2,4-cyclodiphosphate + Nicotinamide adenine dinucleotide - reduced -> 1-hydroxy-2-methyl-2-(E)-butenyl 4-diphosphate + Water + Nicotinamide adenine dinucleotide  (cytosol)
   Genes: g.215865.CDS.616
   MetaNetX MNXR55700

7. 1-hydroxy-2-methyl-2-(E)-butenyl 4-diphosphate reductase (dmpp), EC 1.17.1.2
   1-hydroxy-2-methyl-2-(E)-butenyl 4-diphosphate + proton + Nicotinamide adenine dinucleotide - reduced -> Dimethylallyl diphosphate + Water + Nicotinamide adenine dinucleotide  (cytosol)
   MetaNetX MNXR68731

8. 1-hydroxy-2-methyl-2-(E)-butenyl 4-diphosphate reductase (ipdp), EC 1.17.1.2
   1-hydroxy-2-methyl-2-(E)-butenyl 4-diphosphate + proton + Nicotinamide adenine dinucleotide - reduced -> Water + Isopentenyl diphosphate + Nicotinamide adenine dinucleotide  (cytosol)
   MetaNetX MNXR55660

9. geranylgeranyltranstransferase, EC 2.5.1.81
   2-trans,6-trans,10-trans-geranylgeranyl diphosphate(3-) + Isopentenyl diphosphate -> all-trans-Pentaprenyl diphosphate + Diphosphate  (cytosol)
   Genes: g.215865.CDS.2005
   MetaNetX MNXR71442

10. trans-pentaprenyltranstransferase, EC 2.5.1.90
   Isopentenyl diphosphate + all-trans-Pentaprenyl diphosphate -> all-trans-Hexaprenyl diphosphate + Diphosphate  (cytosol)
   Genes: g.215865.CDS.2005
   MetaNetX MNXR74519

11. trans-hexaprenyltranstransferase, EC 2.5.1.30
   all-trans-Hexaprenyl diphosphate + Isopentenyl diphosphate -> all-trans-Heptaprenyl diphosphate + Diphosphate  (cytosol)
   Genes: unknown gene and g.215865.CDS.2005
   MetaNetX MNXR69238